AGORA2 Prevotella aurantiaca JCM 15754: Citric acid cycle
Organism: Prevotella aurantiaca JCM 15754
16 reactions and 14 genes.
Reactions are grouped by the subsystem they have in other AGORA2 strains.

1. aconitase (half-reaction A, Citrate hydro-lyase), EC 4.2.1.3
   Citrate <=> cis-Aconitate + H2O  (cytoplasm)

2. aconitase (half-reaction B, Isocitrate hydro-lyase), EC 4.2.1.3
   cis-Aconitate + H2O <=> Isocitrate  (cytoplasm)

3. isocitrate dehydrogenase NAD, EC 1.1.1.41
   Isocitrate + NAD+ <=> 2-Oxoglutarate + CO2 + NADH  (cytoplasm)

4. isocitrate dehydrogenase (NADP), EC 1.1.1.42
   Isocitrate + NADP+ <=> 2-Oxoglutarate + CO2 + NADPH  (cytoplasm)

5. 2-oxoglutarate synthase (rev), EC 1.2.7.3
   CO2 + Reduced ferredoxin + Succinyl-CoA <=> 2-Oxoglutarate + CoA + Oxidized ferredoxin + H+  (cytoplasm)
   Genes: JCM15754_RS02020 or JCM15754_RS02010 or JCM15754_RS02015 or JCM15754_RS09565 or JCM15754_RS15920

6. Oxaloacetate synthase, reversible, EC 2.3.3.1, 2.3.3.3, 4.1.3.7
   Citrate + CoA + H+ <=> Acetyl-CoA + H2O + Oxaloacetate  (cytoplasm)

7. Malate Dehydrogenase, EC 1.1.1.299, 1.1.1.37
   L-malate + NAD+ <=> H+ + NADH + Oxaloacetate  (cytoplasm)
   Genes: JCM15754_RS10370

8. phosphoenolpyruvate carboxykinase, EC 4.1.1.49
   ATP + Oxaloacetate <=> ADP + CO2 + Phosphoenolpyruvate  (cytoplasm)
   Genes: JCM15754_RS11470

9. succinate dehyrdogenase, EC 1.3.99.1
   FADH2 + Ubiquinone-8 <=> FAD + Ubiquinol-8  (cytoplasm)
   Genes: JCM15754_RS04095 and JCM15754_RS04100

10. fumarate reductase, EC 1.3.99.1
   Fumarate + Menaquinol 8 => Menaquinone 8 + Succinate  (cytoplasm)
   Genes: JCM15754_RS04095 or (JCM15754_RS04095 and JCM15754_RS04100)

11. succinate dehydrogenase, EC 1.3.5.2
   FAD + Succinate <=> FADH2 + Fumarate  (cytoplasm)
   Genes: unknown gene and JCM15754_RS04100 and JCM15754_RS04095

12. fumarate reductase, EC 1.3.99.1
   2-Demethylmenaquinol 8 + Fumarate => 2-Demethylmenaquinone 8 + Succinate  (cytoplasm)
   Genes: JCM15754_RS04095 or (JCM15754_RS04095 and JCM15754_RS04100)

13. succinate dehydrogenase (irreversible), EC 1.3.5.2
   Ubiquinone-8 + Succinate => Fumarate + Ubiquinol-8  (cytoplasm)
   Genes: JCM15754_RS04095 or (JCM15754_RS04095 and JCM15754_RS04100)

14. fumarate reductase, EC 1.3.99.1
   Fumarate + Ubiquinol-8 => Ubiquinone-8 + Succinate  (cytoplasm)

15. succinyl-CoA synthetase (ADP-forming), EC 6.2.1.5
   ATP + CoA + Succinate <=> ADP + phosphate + Succinyl-CoA  (cytoplasm)
   Genes: JCM15754_RS09555 and JCM15754_RS09560

16. Fumarase, EC 4.2.1.2
   Fumarate + H2O <=> L-malate  (cytoplasm)
   Genes: JCM15754_RS03030 or JCM15754_RS03025 or JCM15754_RS08400